Oxidative phosphorylation in Povalibacter uvarum

Class: Energy metabolism. Proteins placed by automatic annotation (unreviewed entries).

Member: cytochrome-c oxidase (EC 7.1.1.9). Genes: HNQ60_000978 (A0A841HIZ9), HNQ60_001986 (A0A841HLM7)
  4 Fe(II)-[cytochrome c] + O2 + 8 H(+)(in) = 4 Fe(III)-[cytochrome c] + 2 H2O + 4 H(+)(out) [RHEA:11436]
Other members. Genes: HNQ60_000981 (A0A841HJC8)
